A KEGG organism pathway
Organism: Hymenobacter sedentarius (Prokaryotes > Bacteria > Bacteroidota > Hymenobacter)
The steps and any description are KEGG's general ones. This genome's genes are matched to them by orthology.

Genes:
- AUC43_19135: hypothetical protein [K03767; EC 5.2.1.8]

The pathway described above: Viral life cycle - HIV-1 - Hymenobacter sedentarius
KEGG pathway hyg03250
Class: Genetic Information Processing > Information processing in viruses
